Mitochondrial pyruvate metabolism

Organism: Camelina sativa
Source: Plant Reactome R-CST-1119351; GO: pyruvate catabolic process (GO:0042867)

Inferred computationally, by protein orthology, from the curated rice pathway; names of forms and residue numbers follow that pathway's proteins.

Part of: Generation of precursor metabolites and energy

Steps:

(1) pyruvate + CoA-SH + NAD+ => acetyl-CoA + CO2 + NADH + H+
Equation: PYR + CoA-SH + NAD+ -> Ac-CoA + CO2 + NADH + H+
Compartment: mitochondrial matrix
Catalyst: PDH complex, obsolete pyruvate dehydrogenase activity
Where:
  PYR = pyruvate
  CoA-SH = coenzyme A(4-)
  Ac-CoA = acetyl-CoA(4-)
  PDH complex = complex of 12 LPD E3:FAD complex, 20 PDH E1 heterotetramer, 20 PDH E2 trimer
  LPD E3:FAD complex = complex of FAD, Homologues of LPDE3-1 (LOC_OS01G22520.1)
  Homologues of LPDE3-1 (LOC_OS01G22520.1) = any of LPDE3-1 (LOC_OS01G22520.1) (LOC104765571), LPDE3-1 (LOC_OS01G22520.1) (Csa14g051960), LPDE3-1 (LOC_OS01G22520.1) (Csa15g023390), LPDE3-1 (LOC_OS01G22520.1) (Csa03g051790), LPDE3-1 (LOC_OS01G22520.1) (Csa17g076470)
  PDH E1 heterotetramer = complex of 2 Ghost homologue of PDHE1A, 2 Ghost homologue of PDHE1B, 2 FAD
  PDH E2 trimer = complex of 3 Ghost homologue of PDHE2
Leads on, in another pathway, to: oxaloacetate + acetyl-CoA + H2O => citrate + CoA-SH (in TCA cycle (plant))

Genes (5): Csa03g051790, Csa14g051960, Csa15g023390, Csa17g076470, LOC104765571